A KEGG organism pathway
Organism: Halanaeroarchaeum sp. HSR-CO (Prokaryotes > Archaea > Methanobacteriota > Halanaeroarchaeum)
The steps and any description are KEGG's general ones. This genome's genes are matched to them by orthology.

[Reaction sequence 1]
(1) D-Glucose 1-phosphate => dTDP-glucose. dTTP + D-Glucose 1-phosphate <=> Diphosphate + dTDP-glucose (R02328, EC 2.7.7.24). Catalysed by glucose-1-phosphate thymidylyltransferase: gcd1 (HSRCO_1029), gcd1-4 (HSRCO_1829), rfbA (HSRCO_1848), rfbA2 (HSRCO_1855); UDP-N-acetylglucosamine diphosphorylase / glucose-1-phosphate thymidylyltransferase / UDP-N-acetylgalactosamine diphosphorylase / glucosamine-1-phosphate N-acetyltransferase / galactosamine-1-phosphate N-acetyltransferase: gcd1-2 (HSRCO_1680), gcd1-3 (HSRCO_1828).
(2) dTDP-glucose => dTDP-4-oxo-6-deoxy-D-glucose. dTDP-glucose <=> dTDP-4-oxo-6-deoxy-D-glucose + H2O (R06513, EC 4.2.1.46). Catalysed by dTDP-glucose 4,6-dehydratase: rfbB (HSRCO_1857).
(3) dTDP-4-oxo-6-deoxy-D-glucose <=> dTDP-4-dehydro-beta-L-rhamnose (R06514, EC 5.1.3.13). Catalysed by dTDP-4-dehydrorhamnose 3,5-epimerase: rfbC (HSRCO_1854).
(4) dTDP-4-dehydro-beta-L-rhamnose => dTDP-L-rhamnose. dTDP-L-rhamnose + NADP+ <=> dTDP-4-dehydro-beta-L-rhamnose + NADPH + H+ (R02777, EC 1.1.1.133). Catalysed by dTDP-4-dehydrorhamnose reductase: rfbD (HSRCO_1856).

[Further reactions]
UDP-glucose => UDP-glucuronate. UDP-glucose + H2O + 2 NAD+ <=> UDP-glucuronate + 2 NADH + 2 H+ (R00286, EC 1.1.1.22). Catalysed by UDPglucose 6-dehydrogenase: ugd (HSRCO_1792).
D-Mannose 1-phosphate <=> GDP-mannose. GTP + D-Mannose 1-phosphate <=> Diphosphate + GDP-mannose (R00885, EC 2.7.7.13). Catalysed by mannose-1-phosphate guanylyltransferase: manC (HSRCO_0230).
N-Acetyl-alpha-D-glucosamine 1-phosphate => UDP-N-acetyl-alpha-D-glucosamine. UTP + N-Acetyl-alpha-D-glucosamine 1-phosphate <=> Diphosphate + UDP-N-acetyl-alpha-D-glucosamine (R00416, EC 2.7.7.23). Catalysed by UDP-N-acetylglucosamine diphosphorylase / glucose-1-phosphate thymidylyltransferase / UDP-N-acetylgalactosamine diphosphorylase / glucosamine-1-phosphate N-acetyltransferase / galactosamine-1-phosphate N-acetyltransferase: gcd1-2, gcd1-3.

[Compounds on the reference map, across all species]
UDP-glucose; UDP-N-acetyl-alpha-D-glucosamine; GDP-mannose; D-Glucose 1-phosphate; CMP-N-acetylneuraminate; UDP-glucuronate; D-Ribulose 5-phosphate; UDP-N-acetyl-D-galactosamine; N-Acetylneuraminate; D-Mannose 6-phosphate; GDP-L-fucose; CDP-glucose; D-Mannose 1-phosphate; N-Acetyl-D-mannosamine; dTDP-4-dehydro-beta-L-rhamnose; dTDP-glucose; Ferricytochrome b5; Ferrocytochrome b5; D-Arabinose 5-phosphate; UDP-N-acetyl-D-mannosamine; 3-Deoxy-D-manno-octulosonate; CDP-4-dehydro-6-deoxy-D-glucose; GDP-4-dehydro-6-deoxy-D-mannose; CDP-abequose; UDP-L-rhamnose; UDP-L-iduronate; GDP-6-deoxy-D-talose; GDP-6-deoxy-D-mannose; dTDP-6-deoxy-beta-L-talose; dTDP-L-rhamnose; N-Glycoloyl-neuraminate; CDP-3,6-dideoxy-D-glucose; CDP-3,6-dideoxy-D-mannose; CMP-N-glycoloylneuraminate; UDP-4-dehydro-6-deoxy-D-glucose; CMP-3-deoxy-D-manno-octulosonate; N-Acetyl-D-mannosamine 6-phosphate; dTDP-4-amino-4,6-dideoxy-D-glucose; CDP-4-dehydro-3,6-dideoxy-D-glucose; dTDP-4-amino-4,6-dideoxy-D-galactose; 3-Deoxy-D-manno-octulosonate 8-phosphate; N-Acetyl-alpha-D-glucosamine 1-phosphate; UDP-N-acetyl-2-amino-2-deoxy-D-glucuronate; UDP-2-acetamido-4-dehydro-2,6-dideoxyglucose; UDP-2-acetamido-4-amino-2,4,6-trideoxy-alpha-D-glucose; Sedoheptulose 7-phosphate; dTDP-4-acetamido-4,6-dideoxy-D-glucose; UDP-N-acetyl-D-mannosaminouronate; N-Acetylneuraminate 9-phosphate; ADP-D-glycero-beta-D-manno-heptose; ADP-L-glycero-beta-D-manno-heptose; dTDP-D-fucose; D-glycero-beta-D-manno-Heptose 7-phosphate; D-glycero-beta-D-manno-Heptose 1-phosphate; D-glycero-beta-D-manno-Heptose 1,7-bisphosphate; dTDP-4-oxo-6-deoxy-D-glucose; dTDP-3-oxo-6-deoxy-D-glucose; dTDP-3-amino-3,6-dideoxy-D-glucose; UDP-N-acetyl-D-galactosaminuronic acid; UDP-L-Ara4N; UDP-L-Ara4FN; UDP-L-Ara4O; Undecaprenyl phosphate alpha-L-Ara4FN; Undecaprenyl phosphate alpha-L-Ara4N; CDP-4-dehydro-3,6-dideoxy-D-glucose epimer; CDP-ascarylose; UDP-4-keto-rhamnose; UDP-2,3-diacetamido-2,3-dideoxy-alpha-D-glucuronate; UDP-2,3-diacetamido-2,3-dideoxy-alpha-D-mannuronate; UDP-2-acetamido-2,6-dideoxy-beta-L-arabino-hexos-4-ulose; D-glycero-alpha-D-manno-Heptose 7-phosphate; D-glycero-alpha-D-manno-Heptose 1,7-bisphosphate; D-glycero-alpha-D-manno-Heptose 1-phosphate; GDP-D-glycero-alpha-D-manno-heptose; dTDP-3-amino-3,6-dideoxy-alpha-D-galactopyranose; dTDP-3-dehydro-6-deoxy-alpha-D-galactopyranose; UDP-4-amino-4,6-dideoxy-N-acetyl-beta-L-altrosamine; UDP-2,4-bis(acetamido)-2,4,6-trideoxy-beta-L-altropyranose; 2,4-Bis(acetamido)-2,4,6-trideoxy-beta-L-altropyranose; Pseudaminic acid; CMP-pseudaminic acid; dTDP-3-acetamido-3,6-dideoxy-alpha-D-galactopyranose; UDP-N,N'-diacetylbacillosamine; UDP-2-acetamido-3-amino-2,3-dideoxy-alpha-D-glucuronate; UDP-2-acetamido-2-deoxy-alpha-D-ribo-hex-3-uluronate; dTDP-4-acetamido-4,6-dideoxy-alpha-D-galactose; N,N'-Diacetyllegionaminate; CMP-N,N'-diacetyllegionaminate; 2,4-Diacetamido-2,4,6-trideoxy-D-mannopyranose; GDP-4-dehydro-3,6-dideoxy-alpha-D-mannose; GDP-beta-L-colitose; GDP-4-amino-4,6-dideoxy-alpha-D-mannose; GDP-4-acetamido-4,6-dideoxy-alpha-D-mannose; dTDP-alpha-D-fucofuranose; UDP-2-acetamido-2,6-dideoxy-beta-L-talose; UDP-2-acetamido-2,6-dideoxy-beta-L-lyxo-4-hexulose; UDP-N-acetyl-beta-L-fucosamine; 3-Deoxy-D-glycero-D-galacto-non-2-ulopyranosonate; 3-Deoxy-D-glycero-D-galacto-non-2-ulopyranosonate 9-phosphate; CMP-3-deoxy-D-glycero-D-galacto-non-2-ulopyranosonate; UDP-2-acetamido-2-deoxy-alpha-D-galacturonamide; UDP-2,3-dideoxy-2-acetamido-3-acetamidino-alpha-D-mannuronic acid; UDP-2-acetamido-4-(D-alanylamino)-2,4,6-trideoxy-alpha-D-glucopyranose; UDP-2-acetamido-4-(D-alanylamino)-2,4,6-trideoxy-alpha-D-mannopyranose; 2-Acetamido-4-(D-alanylamino)-2,4,6-trideoxy-D-mannopyranose; 5-N-Acetyl-7-N-(D-alanyl)-legionaminic acid; CMP-5-N-acetyl-7-N-(D-alanyl)-legionaminic acid; UDP-2,4-diacetamido-2,4,6-trideoxy-beta-L-idose; UDP-2,4-diacetamido-2,4,6-trideoxy-beta-L-gulose; 2,4-Diacetamido-2,4,6-trideoxy-beta-L-gulose; 5,7-Diacetamido-3,5,7,9-tetradeoxy-L-glycero-D-galacto-non-2-ulosonic acid; CMP-5,7-diacetamido-3,5,7,9-tetradeoxy-L-glycero-D-galacto-non-2-ulosonic acid; dTDP-3-acetamido-3,6-dideoxy-alpha-D-glucose; UDP-2-acetamido-2,6-dideoxy-alpha-D-galactose; UDP-2-acetamido-2,6-dideoxy-alpha-D-glucose; UDP-2,6-dideoxy-2-acetamidino-beta-L-galactose; UDP-4-amino-4,6-dideoxy-N-acetyl-beta-L-idosamine; GDP-N-formyl-alpha-D-perosamine; UDP-2-acetamido-4-amino-2,4,6-trideoxy-D-galactose; UDP-2-acetamido-2-deoxy-L-altruronic acid; UDP-N-acetyl-alpha-D-xylosamine; UDP-yelosamine

The pathway described above: O-Antigen nucleotide sugar biosynthesis - Halanaeroarchaeum sp. HSR-CO
KEGG pathway hahs00541
Class: Metabolism > Glycan biosynthesis and metabolism

[Modules complete in this genome]
dTDP-L-Rha biosynthesis, Glc-1P => dTDP-L-Rha (M00793)

[Related pathways]
Pentose phosphate pathway; Fructose and mannose metabolism; Amino sugar and nucleotide sugar metabolism
